L-threonine biosynthesis in Allotamlana fucoidanivorans

Class: Amino-acid biosynthesis. Proteins placed by automatic annotation (unreviewed entries).

Sub-pathway: L-threonine from L-aspartate
Step 1 of 5: aspartate kinase (EC 2.7.2.4). Genes: FGF67_09030 (A0A5C4SK00), FGF67_08955 (A0A5C4SKL2)
  L-aspartate + ATP = 4-phospho-L-aspartate + ADP [RHEA:23776]
Step 1 of 5: aspartate kinase (EC 2.7.2.4); homoserine dehydrogenase (EC 1.1.1.3). Genes: thrA (FGF67_15540, A0A5C4SE76), thrA (FGF67_04230, A0A5C4SRP1)
  L-aspartate + ATP = 4-phospho-L-aspartate + ADP [RHEA:23776]
  L-homoserine + NAD(+) = L-aspartate 4-semialdehyde + NADH + H(+) [RHEA:15757]
  L-homoserine + NADP(+) = L-aspartate 4-semialdehyde + NADPH + H(+) [RHEA:15761]
Step 2 of 5: aspartate-semialdehyde dehydrogenase (EC 1.2.1.11). Genes: asd (FGF67_01080, A0A5C4SS98)
  L-aspartate 4-semialdehyde + phosphate + NADP(+) = 4-phospho-L-aspartate + NADPH + H(+) [RHEA:24284]
Step 4 of 5: homoserine kinase (EC 2.7.1.39). Genes: thrB (FGF67_15545, A0A5C4SDT4)
  L-homoserine + ATP = O-phospho-L-homoserine + ADP + H(+) [RHEA:13985]
Step 5 of 5: threonine synthase (EC 4.2.3.1). Genes: thrC (FGF67_15550, A0A5C4SDQ8)
  O-phospho-L-homoserine + H2O = L-threonine + phosphate [RHEA:10840]
